# Phosphonate and phosphinate metabolism - Thiohalocapsa sp. PB-PSB1
KEGG pathway thip00440
Organism: Thiohalocapsa sp. PB-PSB1 (Prokaryotes > Bacteria > other Gammaproteobacteria > Thiohalocapsa)
Derived from the reference map by orthology, which does not show that the pathway is active here.
Class: Metabolism > Metabolism of other amino acids

[Reactions]
  Methylphosphonate => alpha-D-Ribose 1-methylphosphonate 5-triphosphate. ATP + Methylphosphonate <=> alpha-D-Ribose 1-methylphosphonate 5-triphosphate + Adenine (R10185, EC 2.7.8.37). Catalysed by alpha-D-ribose 1-methylphosphonate 5-triphosphate synthase subunit PhnL: phnL (N838_31415); alpha-D-ribose 1-methylphosphonate 5-triphosphate synthase subunit PhnI: N838_31400; alpha-D-ribose 1-methylphosphonate 5-triphosphate synthase subunit PhnH: phnH (N838_31395); alpha-D-ribose 1-methylphosphonate 5-triphosphate synthase subunit PhnG: phnG (N838_31390).
  alpha-D-Ribose 1-methylphosphonate 5-triphosphate => alpha-D-Ribose 1-methylphosphonate 5-phosphate. alpha-D-Ribose 1-methylphosphonate 5-triphosphate + H2O <=> alpha-D-Ribose 1-methylphosphonate 5-phosphate + Diphosphate (R10186, EC 3.6.1.63). Catalysed by alpha-D-ribose 1-methylphosphonate 5-triphosphate diphosphatase: N838_31420.
  alpha-D-Ribose 1-methylphosphonate 5-phosphate => Methane + alpha-D-Ribose 1,2-cyclic phosphate 5-phosphate. alpha-D-Ribose 1-methylphosphonate 5-phosphate + S-Adenosyl-L-methionine + Reduced acceptor <=> alpha-D-Ribose 1,2-cyclic phosphate 5-phosphate + Methane + L-Methionine + 5'-Deoxyadenosine + Acceptor (R10204, EC 4.7.1.1). Catalysed by alpha-D-ribose 1-methylphosphonate 5-phosphate C-P lyase: N838_31405.
